A KEGG organism pathway
Organism: Siniperca chuatsi (mandarin fish) (Eukaryotes > Animals > Fishes > other Teleostei)
Genes are placed on KEGG's reference pathway by orthology. The organism may not use every step.

Genes:
  tyro3 (122861951): tyrosine-protein kinase receptor TYRO3 isoform X1 [K05116; EC 2.7.10.1]
  phb1 (122868974): prohibitin [K17080]

This pathway is Virion - Flavivirus and Alphavirus - Siniperca chuatsi (mandarin fish).
KEGG pathway schu03264
Class: Genetic Information Processing > Information processing in viruses
